Glycolysis in Anaerobutyricum hallii EH1

Genome GCF_900209925.1 (Clostridia); 10 of 18 orthologous groups present.

- Pgi, Glucose-6-phosphate isomerase (COG0166; EC 5.3.1.9): EHLA_RS11030 (WP_021907780.1, 527 aa)
  alpha-D-glucose 6-phosphate = beta-D-fructose 6-phosphate
- PfkA, 6-phosphofructokinase, ATP- or PPi-dependent (COG0205; EC 2.7.1.11;EC 2.7.1.90): EHLA_RS01560 (WP_096239055.1, 330 aa), EHLA_RS02925 (WP_096239258.1, 408 aa), EHLA_RS15410 (WP_096241435.1, 357 aa)
  beta-D-fructose 6-phosphate + ATP = beta-D-fructose 1,6-bisphosphate + ADP + H(+); beta-D-fructose 6-phosphate + diphosphate = beta-D-fructose 1,6-bisphosphate + phosphate + H(+)
- RbsK, 6-phosphofructokinase, ribokinase family (COG0524; EC 2.7.1.11): EHLA_RS11420 (WP_096241663.1, 321 aa), EHLA_RS13390 (WP_096241690.1, 312 aa)
  beta-D-fructose 6-phosphate + ATP = beta-D-fructose 1,6-bisphosphate + ADP + H(+)
- Fba, Fructose bisphosphate aldolase, class II (COG0191; EC 4.1.2.13): EHLA_RS01725 (WP_096239083.1, 289 aa)
  beta-D-fructose 1,6-bisphosphate = D-glyceraldehyde 3-phosphate + dihydroxyacetone phosphate
- TpiA, Triosephosphate isomerase (COG0149; EC 5.3.1.1): EHLA_RS04550 (WP_005350609.1, 249 aa)
  D-glyceraldehyde 3-phosphate = dihydroxyacetone phosphate
- GapA, Glyceraldehyde-3-phosphate dehydrogenase (COG0057; EC 1.2.1.12): EHLA_RS04540 (WP_096239477.1, 338 aa)
  D-glyceraldehyde 3-phosphate + phosphate + NAD(+) = (2R)-3-phospho-glyceroyl phosphate + NADH + H(+)
- Pgk, 3-phosphoglycerate kinase (COG0126; EC 2.7.2.3): EHLA_RS04545 (WP_005350607.1, 403 aa)
  (2R)-3-phosphoglycerate + ATP = (2R)-3-phospho-glyceroyl phosphate + ADP
- GpmI, Phosphoglycerate mutase, BPG-independent (COG0696; EC 5.4.2.12): EHLA_RS04555 (WP_096239478.1, 514 aa)
  (2R)-2-phosphoglycerate = (2R)-3-phosphoglycerate
- Eno, Enolase (COG0148; EC 4.2.1.11): EHLA_RS04600 (WP_096239484.1, 434 aa), EHLA_RS06280 (WP_096239818.1, 429 aa)
  (2R)-2-phosphoglycerate = phosphoenolpyruvate + H2O
- PykF, Pyruvate kinase (COG0469; EC 2.7.1.40): EHLA_RS03925 (WP_096239392.1, 355 aa), EHLA_RS13755 (WP_096241194.1, 473 aa)
  pyruvate + ATP = phosphoenolpyruvate + ADP + H(+)
Not found in this genome: Glk (COG0837), Hxk (COG5026), OxdD (COG2140), Pfk2 (COG4809), Fba1 (COG3588), FbaB (COG1830), GpmA (COG0588), ApgM (COG3635)
